Pathway: Cytosolic DNA-sensing pathway - Anser cygnoides (swan goose)
KEGG pathway acyg04623
Organism: Anser cygnoides (swan goose) (Eukaryotes > Animals > Birds > Anseriformes)
Derived from the reference map by orthology, which does not show that the pathway is active here.
Class: Organismal Systems > Immune system

[Interactions and regulation (reference wiring, genes placed by orthology)]
  DNASE2B indirectly inhibits DNA.
  DNA activates CGAS and DDX41.
  DNA indirectly activates RIGI.
  DDX41 activates STING1.
  CGAS induces expression of Cyclic GMP-AMP.
  Cyclic GMP-AMP activates STING1 by binding.
  RIGI activates MAVS.
  MAVS indirectly activates NFKB1.
  MAVS binds STING1.
  NFKB1 induces expression of IL6.
  SAMHD1 indirectly inhibits DNA.
  ADAR indirectly inhibits DNA.
  The complex of ZDHHC1 + STING1 activates TBK1 and IKBKE.
  IKBKE binds IRF7.
  IRF7 induces expression of 106044139 [IFNA]/136789020 [IFNA] and 106045178 [IFNB] group (106045178 [IFNB], 125180135 [IFNB], 125180136 [IFNB], 136788419 [IFNB], 136788956 [IFNB], 136788957 [IFNB], 136788998 [IFNB], 136788999 [IFNB], 136789086 [IFNB], 136789088 [IFNB]).
  TBK1 binds IRF7.
  RIPK1 activates CHUK/IKBKB by phosphorylation.
  CHUK/IKBKB phosphorylates NFKBIB/NFKBIA.
  NFKBIB/NFKBIA dissociates from NFKB1.
  NFKB1 induces expression of 106041041 [CCL4]/106041042 [CCL4] and 106041040 [CCL5].
  CASP8/106040002 [CASP8] activates CASP3/CASP7/106048888 [CASP7].
  CASP3/CASP7/106048888 [CASP7] activates GSDME.
  106041090 [CASP1] activates 106049715 [IL1B] and IL18.

[Genes]
  DNASE2B (106034063): deoxyribonuclease-2-beta isoform X1 [K01158; EC 3.1.22.1]
  106041090: caspase-1-like [K01370; EC 3.4.22.36]
  CASP3 (106035172): caspase-3 isoform X1 [K02187; EC 3.4.22.56]
  FADD (106044712): FAS-associated death domain protein [K02373]
  NFKB1 (106045319): nuclear factor NF-kappa-B p105 subunit [K02580]
  NFKBIB (136787478): NF-kappa-B inhibitor beta [K02581]
  RIPK1 (106043847): receptor-interacting serine/threonine-protein kinase 1 [K02861; EC 2.7.11.1]
  POLR2L (106031766): DNA-directed RNA polymerases I, II, and III subunit RPABC5 [K03007]
  POLR2K (106035324): DNA-directed RNA polymerases I, II, and III subunit RPABC4 isoform X1 [K03009]
  POLR2E (106048192): DNA-directed RNA polymerases I, II, and III subunit RPABC1 [K03013]
  POLR2F (106035792): DNA-directed RNA polymerases I, II, and III subunit RPABC2 [K03014]
  POLR2H (106032208): DNA-directed RNA polymerases I, II, and III subunit RPABC3 [K03016]
  POLR3A (106032738): LOW QUALITY PROTEIN: DNA-directed RNA polymerase III subunit RPC1 [K03018; EC 2.7.7.6]
  POLR3K (125182821): DNA-directed RNA polymerase III subunit RPC11 [K03019]
  POLR1D (106047492): DNA-directed RNA polymerases I and III subunit RPAC2 [K03020]
  POLR3B (106035868): DNA-directed RNA polymerase III subunit RPC2 [K03021; EC 2.7.7.6]
  POLR3H (106046341): DNA-directed RNA polymerase III subunit RPC8 [K03022]
  POLR3C (125184675): DNA-directed RNA polymerase III subunit RPC3 [K03023]
  POLR3G (106047566): DNA-directed RNA polymerase III subunit RPC7 [K03024]
  POLR3F (106044747): DNA-directed RNA polymerase III subunit RPC6 [K03025]
  POLR3D (125179740): DNA-directed RNA polymerase III subunit RPC4 [K03026]
  POLR1C (106029736): DNA-directed RNA polymerases I and III subunit RPAC1 [K03027]
  CASP7 (106031898): caspase-7 isoform X1 [K04397; EC 3.4.22.60]
  106048888: caspase-7-like [K04397; EC 3.4.22.60]
  106040002: caspase-8-like [K04398; EC 3.4.22.61]
  CASP8 (106040004): caspase-8 isoform X1 [K04398; EC 3.4.22.61]
  CHUK (106030064): inhibitor of nuclear factor kappa-B kinase subunit alpha isoform X1 [K04467; EC 2.7.11.10]
  106049715: interleukin 1 beta [K04519]
  NFKBIA (106038777): NF-kappa-B inhibitor alpha [K04734]
  IL6 (106030150): interleukin-6 [K05405]
  TBK1 (106047239): serine/threonine-protein kinase TBK1 [K05410; EC 2.7.11.10]
  106044139: interferon alpha-2-like [K05414]
  136789020: interferon omega-1-like [K05414]
  106045178: interferon [K05415]
  125180135: interferon [K05415]
  125180136: interferon [K05415]
  136788419: interferon-like [K05415]
  136788956: interferon [K05415]
  136788957: interferon [K05415]
  136788998: interferon [K05415]
  136788999: interferon [K05415]
  136789086: interferon [K05415]
  136789088: interferon [K05415]
  IL18 (106039774): interleukin-18 [K05482]
  IKBKB (106044397): inhibitor of nuclear factor kappa-B kinase subunit beta isoform X2 [K07209; EC 2.7.11.10]
  IKBKE (106041301): inhibitor of nuclear factor kappa-B kinase subunit epsilon isoform X1 [K07211; EC 2.7.11.10]
  IRF7 (106031780): interferon regulatory factor 7 [K09447]
  106041040: C-C motif chemokine 5-like [K12499]
  RIGI (106040220): antiviral innate immune response receptor RIG-I [K12646; EC 5.6.2.6]
  MAVS (106036708): mitochondrial antiviral-signaling protein [K12648]
  STING1 (106049651): stimulator of interferon genes protein [K12654]
  106041041: C-C motif chemokine 4 homolog [K12964]
  106041042: C-C motif chemokine 4-like [K12964]
  ADAR (106048529): double-stranded RNA-specific adenosine deaminase isoform X1 [K12968; EC 3.5.4.37]
  DDX41 (106042767): probable ATP-dependent RNA helicase DDX41 [K13116; EC 5.6.2.7]
  POLR3E (106033498): DNA-directed RNA polymerase III subunit RPC5 [K14721]
  G3BP1 (106032837): ras GTPase-activating protein-binding protein 1 isoform X1 [K17265; EC 5.6.2.5, 5.6.2.3]
  CGAS (106030386): cyclic GMP-AMP synthase [K17834; EC 2.7.7.86]
  ZDHHC1 (106033311): palmitoyltransferase ZDHHC1 isoform X1 [K20027; EC 2.3.1.225]
  GSDME (106030216): gasdermin-E [K22146]
  SAMHD1 (106045408): deoxynucleoside triphosphate triphosphohydrolase SAMHD1 isoform X1 [K22544; EC 3.1.5.-]
